Butanoate metabolism - Carnobacterium inhibens
KEGG pathway caw00650
Organism: Carnobacterium inhibens (Prokaryotes > Bacteria > Bacilli > Carnobacterium)
Genes are placed on KEGG's reference pathway by orthology. The organism may not use every step.
Class: Metabolism > Carbohydrate metabolism

[Reactions]
  Acetyl-CoA <=> Acetoacetyl-CoA. 2 Acetyl-CoA <=> CoA + Acetoacetyl-CoA (R00238, EC 2.3.1.9). Catalysed by acetyl-CoA C-acetyltransferase: Q783_06215.
  Acetoacetyl-CoA + Acetyl-CoA => (S)-3-Hydroxy-3-methylglutaryl-CoA. (S)-3-Hydroxy-3-methylglutaryl-CoA + CoA <=> Acetyl-CoA + H2O + Acetoacetyl-CoA (R01978, EC 2.3.3.10). Catalysed by hydroxymethylglutaryl-CoA synthase: Q783_08890.
  Succinate semialdehyde => Succinate. Succinate semialdehyde + NAD+ + H2O <=> Succinate + NADH + H+ (R00713, EC 1.2.1.16). Catalysed by succinate-semialdehyde dehydrogenase / glutarate-semialdehyde dehydrogenase: gabD (Q783_11070).
  Succinate semialdehyde => Succinate. Succinate semialdehyde + NADP+ + H2O <=> Succinate + NADPH + H+ (R00714, EC 1.2.1.16, 1.2.1.79). Catalysed by succinate-semialdehyde dehydrogenase / glutarate-semialdehyde dehydrogenase: gabD.
  Pyruvate => Acetyl-CoA. Acetyl-CoA + Formate <=> CoA + Pyruvate (R00212, EC 2.3.1.54). Catalysed by formate C-acetyltransferase: Q783_05635.
  Butanal => Butanoyl-CoA. Butanal + CoA + NAD+ <=> Butanoyl-CoA + NADH + H+ (R01172, EC 1.2.1.10). Catalysed by acetaldehyde dehydrogenase / alcohol dehydrogenase: Q783_03080.
  Crotonoyl-CoA => Butanoyl-CoA. Butanoyl-CoA + NAD+ <=> Crotonoyl-CoA + NADH + H+ (R01171, EC 1.3.1.44). Catalysed by enoyl-[acyl-carrier protein] reductase / trans-2-enoyl-CoA reductase (NAD+): Q783_00190.
